Efferocytosis - Anoplopoma fimbria (sablefish)
KEGG pathway afb04148
Organism: Anoplopoma fimbria (sablefish) (Eukaryotes > Animals > Fishes > other Teleostei)
The steps and any description are KEGG's general ones. This genome's genes are matched to them by orthology.
Class: Cellular Processes > Transport and catabolism

Interactions and regulation (reference wiring, genes placed by orthology):
- 129089954 [CASP3]/129095256 [CASP3] activates xkr9 group (xkr9, xkr4, xkr7b, xkr6b, 129100309 [XKR4_6_7], 129111934 [XKR4_6_7]).
- 129089954 [CASP3]/129095256 [CASP3] inhibits atp8a1 group (atp8a1, atp8a2, atp11c, atp11b, atp11a, 129104652 [ATP11]).
- xkr9 group binds bsg.
- xkr9 group changes state to Phosphatidylserine.
- Phosphatidylserine binds mfge8b/129099911 [MFGE8], gas6, pros1, adgrb1a/129097114 [ADGRB1] and stab1/stab2.
- mfge8b/129099911 [MFGE8] binds itgav.
- itgav binds itgb3b/itgb5/129098443 [ITGB3].
- itgb3b/itgb5/129098443 [ITGB3] binds ptk2aa/129109785 [PTK2].
- ptk2aa/129109785 [PTK2] phosphorylates bcar1.
- bcar1 binds crk/crkl/129113464 [CRK].
- crk/crkl/129113464 [CRK] activates dock1 by binding.
- dock1 activates 129090904 [RAC1]/129099081 [RAC1].
- 129090904 [RAC1]/129099081 [RAC1] activates abca1b group (abca1b, abca7, 129093563 [ABCA1], 129096247 [ABCA1]).
- gas6 binds mertka, 129092743 [AXL] and tyro3.
- mertka indirectly activates mapk3/mapk1.
- mapk3/mapk1 indirectly induces expression of ptgs2b and atp2a1l group (atp2a1l, atp2a1, atp2a2b, atp2a3, si:dkey-28b4.8, 129100758 [ATP2A]).
- ptgs2b indirectly activates Prostaglandin E2.
- Prostaglandin E2 activates ptger2a group (ptger2a, ptger4c, ptger4a, ptger4b, 129094707 [PTGER4]).
- ptger2a group indirectly activates creb1b/129111569 [CREB1].
- creb1b/129111569 [CREB1] induces expression of tgfb1a.
- atp2a1l group indirectly inhibits camk2g2 group (camk2g2, camk2d1, camk2b2, 129091211 [CAMK2], 129096402 [CAMK2], 129101314 [CAMK2], 129113832 [CAMK2]).
- camk2g2 group phosphorylates mapk13 group (mapk13, mapk14a, mapk14b, mapk12a, mapk12b, mapk11, zgc:171775).
- mapk13 group phosphorylates mapkapk2a/129100266 [MAPKAPK2].
- mapkapk2a/129100266 [MAPKAPK2] changes state to alox5a (phosphorylation).
- 129092743 [AXL] binds elmo1.
- elmo1 binds dock1.
- tyro3 binds elmo1.
- pros1 binds mertka and tyro3.
- adgrb1a/129097114 [ADGRB1] binds elmo1.
- stab1/stab2 binds gulp1a/129100315 [GULP1].
- gulp1a/129100315 [GULP1] activates 129090904 [RAC1]/129099081 [RAC1].
- atp8a1 group binds tmem30b group (tmem30b, cdc50c, 129103083 [TMEM30], 129107013 [TMEM30]).
- atp8a1 group changes state to Phosphatidylserine.
- ATP binds 129094662 [P2RY2]/129092149 [P2RY6]/129093484 [P2RY12].
- UTP binds 129094662 [P2RY2]/129092149 [P2RY6]/129093484 [P2RY12].
- Sphingosine 1-phosphate binds s1pr1.
- s1pr1 activates nfatc2a group (nfatc2a, nfatc1, nfatc3a, nfatc4, 129105506 [NFATC2], 129109274 [NFATC1], 129108073 [NFATC3]).
- nfatc2a group induces expression of hif1al group (hif1al, hif1aa, arnt, 129091641 [HIF1A]).
- hif1al group induces expression of epoa.
- epoa binds epor.
- epor activates jak2b/jak2a.
- jak2b/jak2a phosphorylates mapk3/mapk1.
- mapk3/mapk1 activates cebpb.
- cebpb induces expression of pparg.
- pparg binds rxraa/rxrbb.
- pparg induces expression of mertka, gas6, mfge8b/129099911 [MFGE8] and cd36.
- thbs1b/129103143 [THBS1] binds cd36.
- cd36 indirectly activates map2k1/map2k2a/map2k2b.
- map2k1/map2k2a/map2k2b phosphorylates mapk3/mapk1.
- ano6 group (ano6, ano3, ano5b, ano5a, ano7, ano11, ano9b, 129112308 [ANO4], 129107959 [ANO9]) changes state to Phosphatidylserine.
- calr/calr3b/129089039 [CALR] binds lrp1ab/129106012 [LRP1] and c1qa/129105731 [C1QB]/129105711 [C1QG].
- c1qa/129105731 [C1QB]/129105711 [C1QG] binds lrp1ab/129106012 [LRP1] and scarf1.
- lrp1ab/129106012 [LRP1] binds gulp1a/129100315 [GULP1].
- scarf1 binds gulp1a/129100315 [GULP1].
- pecam1b/pecam1a binds pecam1b/pecam1a.
- pecam1b/pecam1a activates ptpn6.
- adam17a group (adam17a, adam17b, adam10a, adam9b, adam9a, si:ch1073-396h14.1, 129108039 [ADAM10]) inhibits mertka.
- megf10/megf11/129100618 [MEGF10_11] binds c1qa/129105731 [C1QB]/129105711 [C1QG] and gulp1a/129100315 [GULP1].
- rab5aa group (rab5aa, rab5ab, rab5b, rab5c, 129091180 [RAB5C]) binds tgfbrap1 group (tgfbrap1, vps8, vps11, vps16, vps18, vps33a, si:ch211-266g18.9).
- S-Adenosyl-L-methionine activates 129103798 [DNMT3]/129107470 [DNMT3].
- 129103798 [DNMT3]/129107470 [DNMT3] indirectly inhibits dusp5 group (dusp5, dusp2, dusp4, dusp7, dusp8a, dusp16, si:ch211-195b15.8, 129099832 [DUSP2S]).
- dusp5 group inhibits mapk3/mapk1.
- NAD+ activates sirt1.
- sirt1 activates pbx1a/129094153 [PBX1].
- pbx1a/129094153 [PBX1] induces expression of il10.
- slc66a1/129091944 [PQLC2] changes state to L-Arginine.
- vps11 group (vps11, vps16, vps18, vps33a, vps39, vps41) binds 129105393 [RAB7A]/129105747 [RAB7A]/si:dkey-13a21.4.
- lipf activates nr1h3 and ppardb/pparg.
- nr1h3 induces expression of abca1b group and tgfb1a.
- pla2g15 activates ppardb/pparg.

Genes:
- uqcrfs1 (129105382): cytochrome b-c1 complex subunit Rieske, mitochondrial [K00411; EC 7.1.1.8]
- 129108696: cytochrome b-c1 complex subunit Rieske, mitochondrial-like [K00411; EC 7.1.1.8]
- alox5a (129092018): polyunsaturated fatty acid 5-lipoxygenase [K00461; EC 1.13.11.34]
- lipf (129091575): gastric triacylglycerol lipase [K01052; EC 3.1.1.13]
- 129089059: caspase a-like [K01370; EC 3.4.22.36]
- arg1 (129091155): arginase-1 [K01476; EC 3.5.3.1]
- arg2 (129103443): arginase-2, mitochondrial [K01476; EC 3.5.3.1]
- 129099090: ornithine decarboxylase-like [K01581; EC 4.1.1.17]
- 129099092: ornithine decarboxylase-like [K01581; EC 4.1.1.17]
- odc1 (129103233): ornithine decarboxylase [K01581; EC 4.1.1.17]
- 129089954: caspase-3-like [K02187; EC 3.4.22.56]
- 129095256: caspase-3-like [K02187; EC 3.4.22.56]
- 129089939: pannexin-1-like [K03443]
- 129096399: pannexin-1-like [K03443]
- pros1 (129101771): protein S [K03908]
- c1qa (129105734): complement C1q subcomponent subunit A [K03986]
- 129105731: complement C1q subcomponent subunit B-like [K03987]
- 129105711: complement C1q subcomponent subunit C-like [K03988]
- ptger2a (129111731): prostaglandin E receptor 2 [K04259]
- ptger4c (129089341): prostaglandin E receptor 4 [K04261]
- 129094707: prostaglandin E receptor 4 [K04261]
- ptger4a (129100873): prostaglandin E receptor 4 [K04261]
- ptger4b (129102096): prostaglandin E receptor 4 [K04261]
- 129094662: P2Y purinoceptor 2 [K04269]
- 129092149: P2Y purinoceptor 6 [K04272]
- s1pr1 (129094121): sphingosine 1-phosphate receptor 1 [K04288]
- 129093484: P2Y purinoceptor 12 [K04298]
- map2k1 (129108367): dual specificity mitogen-activated protein kinase kinase 1 [K04368; EC 2.7.12.2]
- map2k2a (129094155): dual specificity mitogen-activated protein kinase kinase 2a [K04369; EC 2.7.12.2]
- map2k2b (129112227): dual specificity mitogen-activated protein kinase kinase 2b [K04369; EC 2.7.12.2]
- mapk3 (129097938): mitogen-activated protein kinase 3 [K04371; EC 2.7.11.24]
- mapk1 (129100791): mitogen-activated protein kinase 1 [K04371; EC 2.7.11.24]
- 129090904: ras-related C3 botulinum toxin substrate 1-like [K04392]
- 129099081: ras-related C3 botulinum toxin substrate 1-like [K04392]
- casp7 (129091038): caspase-7 isoform X1 [K04397; EC 3.4.22.60]
- casp17 (129102685): caspase-7 [K04397; EC 3.4.22.60]
- crk (129089576): C-crk adapter molecule crk [K04438]
- crkl (129102222): C-crk adapter molecule crk [K04438]
- 129113464: C-crk adapter molecule crk [K04438]
- mapk13 (129099271): mitogen-activated protein kinase 13 [K04441; EC 2.7.11.24]
- zgc:171775 (129099334): STKc_p38 domain-containing protein [K04441; EC 2.7.11.24]
- mapk14a (129099803): mitogen-activated protein kinase 14A isoform X1 [K04441; EC 2.7.11.24]
- mapk14b (129105168): mitogen-activated protein kinase 14B isoform X1 [K04441; EC 2.7.11.24]
- mapk12a (129108921): mitogen-activated protein kinase 12 [K04441; EC 2.7.11.24]
- mapk12b (129112242): mitogen-activated protein kinase 12b [K04441; EC 2.7.11.24]
- mapk11 (129112696): mitogen-activated protein kinase 11 isoform X1 [K04441; EC 2.7.11.24]
- 129100266: LOW QUALITY PROTEIN: MAP kinase-activated protein kinase 2-like [K04443; EC 2.7.11.1]
- mapkapk2a (129105498): MAP kinase-activated protein kinase 2 [K04443; EC 2.7.11.1]
- nfatc1 (129097321): LOW QUALITY PROTEIN: nuclear factor of activated T-cells, cytoplasmic 1 [K04446]
- 129109274: nuclear factor of activated T-cells, cytoplasmic 1-like [K04446]
- jak2b (129100838): tyrosine-protein kinase JAK2 [K04447; EC 2.7.10.2]
- jak2a (129101993): tyrosine-protein kinase JAK2a [K04447; EC 2.7.10.2]
- dusp5 (129095722): dual specificity protein phosphatase 5 [K04459; EC 3.1.3.16, 3.1.3.48]
- si:ch211-195b15.8 (129098380): dual specificity protein phosphatase 16 [K04459; EC 3.1.3.16, 3.1.3.48]
- 129099832: dual specificity protein phosphatase 7-like [K04459; EC 3.1.3.16, 3.1.3.48]
- dusp2 (129101134): dual specificity protein phosphatase 2 [K04459; EC 3.1.3.16, 3.1.3.48]
- dusp4 (129102071): dual specificity protein phosphatase 4 [K04459; EC 3.1.3.16, 3.1.3.48]
- dusp7 (129106189): dual specificity protein phosphatase 7 [K04459; EC 3.1.3.16, 3.1.3.48]
- dusp8a (129108230): dual specificity protein phosphatase 8 isoform X1 [K04459; EC 3.1.3.16, 3.1.3.48]
- dusp16 (129112804): LOW QUALITY PROTEIN: dual specificity protein phosphatase 16 [K04459; EC 3.1.3.16, 3.1.3.48]
- ppardb (129099906): peroxisome proliferator-activated receptor delta b [K04504]
- 129091211: calcium/calmodulin-dependent protein kinase type II subunit gamma-like isoform X1 [K04515; EC 2.7.11.17]
- camk2g2 (129092372): calcium/calmodulin-dependent protein kinase type II subunit gamma isoform X1 [K04515; EC 2.7.11.17]
- camk2d1 (129093219): calcium/calmodulin-dependent protein kinase type II delta 1 chain [K04515; EC 2.7.11.17]
- 129096402: calcium/calmodulin-dependent protein kinase type II delta 2 chain [K04515; EC 2.7.11.17]
- 129101314: calcium/calmodulin-dependent protein kinase type II subunit beta-like isoform X1 [K04515; EC 2.7.11.17]
- camk2b2 (129102112): calcium/calmodulin-dependent protein kinase type II subunit beta [K04515; EC 2.7.11.17]
- 129113832: LOW QUALITY PROTEIN: calcium/calmodulin-dependent protein kinase type II subunit alpha-like [K04515; EC 2.7.11.17]
- lrp1ab (129099580): low-density lipoprotein receptor-related protein 1 [K04550]
- 129106012: low-density lipoprotein receptor-related protein 1-like [K04550]
- 129097114: adhesion G protein-coupled receptor B1-like [K04596]
- adgrb1a (129109139): adhesion G protein-coupled receptor B1 [K04596]
- 129096202: sphingosine kinase 2-like [K04718; EC 2.7.1.91]
- 129098263: sphingosine kinase 1-like [K04718; EC 2.7.1.91]
- sphk2 (129110024): sphingosine kinase 2 [K04718; EC 2.7.1.91]
- epor (129098658): erythropoietin receptor [K05079]
- 129092743: LOW QUALITY PROTEIN: tyrosine-protein kinase receptor UFO-like [K05115; EC 2.7.10.1]
- tyro3 (129103103): tyrosine-protein kinase receptor TYRO3 [K05116; EC 2.7.10.1]
- mertka (129092605): LOW QUALITY PROTEIN: tyrosine-protein kinase Mer [K05117; EC 2.7.10.1]
- epoa (129093569): erythropoietin [K05437]
- il10 (129105680): interleukin-10 [K05443]
- gas6 (129101438): growth arrest-specific 6 [K05464]
- abca1b (129089794): LOW QUALITY PROTEIN: phospholipid-transporting ATPase ABCA1b [K05641]
- 129093563: phospholipid-transporting ATPase ABCA1-like [K05641]
- abca7 (129094902): phospholipid-transporting ATPase ABCA1 [K05641]
- 129096247: phospholipid-transporting ATPase ABCA1-like isoform X1 [K05641]
- ptpn6 (129109523): tyrosine-protein phosphatase non-receptor type 6 [K05697; EC 3.1.3.48]
- ptk2aa (129097362): protein tyrosine kinase 2aa [K05725; EC 2.7.10.2]
- 129109785: focal adhesion kinase 1-like isoform X1 [K05725; EC 2.7.10.2]
- bcar1 (129108682): breast cancer anti-estrogen resistance 1 [K05726]
- atp2a1l (129090913): LOW QUALITY PROTEIN: ATPase sarcoplasmic/endoplasmic reticulum Ca2+ transporting 1, like [K05853; EC 7.2.2.10]
- si:dkey-28b4.8 (129095251): sarcoplasmic/endoplasmic reticulum calcium ATPase 2 [K05853; EC 7.2.2.10]
- atp2a1 (129097969): sarcoplasmic/endoplasmic reticulum calcium ATPase 1 [K05853; EC 7.2.2.10]
- 129100758: sarcoplasmic/endoplasmic reticulum calcium ATPase 2-like [K05853; EC 7.2.2.10]
- atp2a2b (129102473): sarcoplasmic/endoplasmic reticulum calcium ATPase 2b isoform X1 [K05853; EC 7.2.2.10]
- atp2a3 (129114028): sarcoplasmic/endoplasmic reticulum calcium ATPase 1 [K05853; EC 7.2.2.10]
- creb1b (129104181): cyclic AMP-responsive element-binding protein 1b [K05870]
- 129111569: cyclic AMP-responsive element-binding protein 1-like isoform X1 [K05870]
- adam17a (129103252): disintegrin and metalloproteinase domain-containing protein 17a [K06059; EC 3.4.24.86]
- adam17b (129107002): LOW QUALITY PROTEIN: disintegrin and metalloproteinase domain-containing protein 17 [K06059; EC 3.4.24.86]
- pla2g15 (129108287): group XV phospholipase A2 [K06129; EC 3.1.1.5]
- cd36 (129112395): platelet glycoprotein 4 [K06259]
- pecam1b (129096255): platelet endothelial cell adhesion molecule isoform X1 [K06471]
- pecam1a (129098281): platelet endothelial cell adhesion molecule isoform X1 [K06471]
- itgav (129104281): integrin alpha-V [K06487]
- itgb3b (129091085): integrin beta-3b [K06493]
- 129098443: integrin beta-3-like [K06493]
- bsg (129094840): basigin [K06535]
- itgb5 (129104441): integrin beta-5 [K06588]
- si:ch1073-396h14.1 (129095060): disintegrin and metalloproteinase domain-containing protein 10 isoform X1 [K06704; EC 3.4.24.81]
- adam10a (129102437): disintegrin and metalloproteinase domain-containing protein 10 [K06704; EC 3.4.24.81]
- 129108039: disintegrin and metalloproteinase domain-containing protein 10-like [K06704; EC 3.4.24.81]
- adam9b (129091313): disintegrin and metalloproteinase domain-containing protein 9 [K06834; EC 3.4.24.-]
- adam9a (129101145): disintegrin and metalloproteinase domain-containing protein 9 [K06834; EC 3.4.24.-]
- ptpn11b (129100406): tyrosine-protein phosphatase non-receptor type 11b isoform X1 [K07293; EC 3.1.3.48]
- ptpn11a (129102254): tyrosine-protein phosphatase non-receptor type 11 isoform X1 [K07293; EC 3.1.3.48]
- 129099335: solute carrier family 2, facilitated glucose transporter member 1-like [K07299]
- slc2a1c (129103694): solute carrier family 2, facilitated glucose transporter member 1 [K07299]
- slc2a1b (129105327): solute carrier family 2, facilitated glucose transporter member 1 [K07299]
- 129100794: ras-related protein Rab-14-like [K07881]
- rab14l (129102097): RAB14, member RAS oncogene family, like [K07881]
- rab5aa (129096752): RAB5A, member RAS oncogene family, a [K07887]
- rab5ab (129109400): RAB5A, member RAS oncogene family, b [K07887]
- rab5b (129104194): ras-related protein Rab-5B [K07888]
- 129091180: ras-related protein Rab-5C-like [K07889]
- rab5c (129098424): ras-related protein Rab-5C [K07889]
- 129105393: ras-related protein rab7-like [K07897; EC 3.6.5.2]
- 129105747: ras-related protein rab7 [K07897; EC 3.6.5.2]
- si:dkey-13a21.4 (129106456): ras-related protein rab7 [K07897; EC 3.6.5.2]
- 129104310: ras-related protein Rab-17-like [K07909]
- 129089039: LOW QUALITY PROTEIN: calreticulin-like [K08057]
- calr (129094284): calreticulin [K08057]
- calr3b (129111966): calreticulin 3b [K08057]
- 129100420: monocarboxylate transporter 1-like [K08179]
- slc16a1a (129106151): monocarboxylate transporter 1a [K08179]
- 129091641: endothelial PAS domain-containing protein 1-like [K08268]
- hif1al (129095308): hypoxia inducible factor 1 subunit alpha, like [K08268]
- hif1aa (129103316): hypoxia inducible factor 1 subunit alpha a [K08268]
- si:dkey-165a24.9 (129093658): G protein-coupled receptor 132 [K08426]
- gpr132b (129107411): G protein-coupled receptor 132 [K08426]
- rxraa (129101990): retinoic acid receptor RXR-alpha-A isoform X1 [K08524]
- rxrbb (129109084): retinoic acid receptor RXR-beta-B isoform X1 [K08524]
- pparg (129106394): peroxisome proliferator-activated receptor gamma isoform X1 [K08530]
- nr1h3 (129101707): oxysterols receptor LXR-alpha [K08536]
- 129090964: carnitine O-palmitoyltransferase 1, liver isoform-like isoform X1 [K08765; EC 2.3.1.21]
- cpt1a2b (129099167): LOW QUALITY PROTEIN: carnitine O-palmitoyltransferase 1, liver isoform [K08765; EC 2.3.1.21]
- cpt1b (129108115): carnitine O-palmitoyltransferase 1, muscle isoform [K08765; EC 2.3.1.21]
- cpt1ab (129108915): carnitine O-palmitoyltransferase 1, liver isoform isoform X1 [K08765; EC 2.3.1.21]
- arnt (129109093): aryl hydrocarbon receptor nuclear translocator isoform X1 [K09097]
- 129094153: LOW QUALITY PROTEIN: pre-B-cell leukemia transcription factor 1-like [K09355]
- pbx1a (129113423): pre-B-cell leukemia homeobox 1a isoform X1 [K09355]
- cebpb (129100004): CCAAT/enhancer-binding protein beta [K10048]
- ch25h (129091559): cholesterol 25-hydroxylase-like protein [K10223; EC 1.14.99.38]
- 129092638: cholesterol 25-hydroxylase-like protein [K10223; EC 1.14.99.38]
- ch25hl3 (129100965): cholesterol 25-hydroxylase-like protein [K10223; EC 1.14.99.38]
- ch25hl2 (129102753): cholesterol 25-hydroxylase-like protein 2 [K10223; EC 1.14.99.38]
- ch25hl1.1 (129108283): cholesterol 25-hydroxylase-like protein 1, member 1 [K10223; EC 1.14.99.38]
- sirt1 (129092252): NAD-dependent protein deacetylase sirtuin-1 [K11411; EC 2.3.1.286]
- ptgs2b (129094098): prostaglandin G/H synthase 2 [K11987; EC 1.14.99.1]
- elmo1 (129097095): engulfment and cell motility protein 1 [K12366]
- si:ch211-195b13.1 (129097060): STKc_SGK domain-containing protein isoform X1 [K13302; EC 2.7.11.1]
- sgk1 (129106837): serine/threonine-protein kinase Sgk1 isoform X1 [K13302; EC 2.7.11.1]
- sgk2b (129109325): serine/threonine-protein kinase Sgk2b isoform X1 [K13302; EC 2.7.11.1]
- tgfb1a (129090601): transforming growth factor, beta 1a [K13375]
- dock1 (129091129): dedicator of cytokinesis protein 1 [K13708]
- atp8a1 (129089830): phospholipid-transporting ATPase IA isoform X1 [K14802; EC 7.6.2.1]
- atp8a2 (129110612): phospholipid-transporting ATPase IB isoform X1 [K14802; EC 7.6.2.1]
- pla2g6 (129095507): 85/88 kDa calcium-independent phospholipase A2 isoform X1 [K16343; EC 3.1.1.4]
- 129116800: LOW QUALITY PROTEIN: 85/88 kDa calcium-independent phospholipase A2-like [K16343; EC 3.1.1.4]
- 129103143: thrombospondin-1-like [K16857]
- thbs1b (129106838): thrombospondin-1 [K16857]
- 129099911: EGF-like repeat and discoidin I-like domain-containing protein 3 isoform X1 [K17253]
- mfge8b (129108262): milk fat globule EGF and factor V\/VIII domain containing b isoform X1 [K17253]
- nfatc2a (129099889): LOW QUALITY PROTEIN: nuclear factor of activated T-cells, cytoplasmic 2 [K17332]
- 129105506: nuclear factor of activated T-cells, cytoplasmic 2 [K17332]
- nfatc3a (129101233): nuclear factor of activated T-cells, cytoplasmic 3 [K17333]
- 129108073: LOW QUALITY PROTEIN: nuclear factor of activated T-cells, cytoplasmic 3-like [K17333]
- nfatc4 (129115391): nuclear factor of activated T-cells, cytoplasmic 4 [K17334]
- 129103798: DNA (cytosine-5)-methyltransferase 3A-like isoform X1 [K17398; EC 2.1.1.37]
- 129107470: DNA (cytosine-5)-methyltransferase 3A-like isoform X1 [K17398; EC 2.1.1.37]
- stab2 (129112799): stabilin-2 [K19013]
- stab1 (129106420): stabilin-1 [K19020]
- ano5b (129100076): anoctamin-5 [K19480]
- ano5a (129108564): anoctamin-5 [K19480]
- ano3 (129107961): anoctamin-3 [K19498]
- 129112308: anoctamin-4 [K19499]
- ano6 (129112234): anoctamin-6 [K19500]
- ano7 (129091440): anoctamin-7 [K19501]
- ano11 (129100186): anoctamin-7 [K19501]
- ano9b (129104881): anoctamin-9 [K19503]
- 129107959: anoctamin-9 [K19503]
- si:ch211-266g18.9 (129103557): transforming growth factor-beta receptor-associated protein 1 [K20177]
- tgfbrap1 (129106501): transforming growth factor-beta receptor-associated protein 1 homolog [K20177]
- vps8 (129092052): vacuolar protein sorting-associated protein 8 homolog isoform X1 [K20178]
- vps11 (129113229): vacuolar protein sorting-associated protein 11 homolog [K20179]
- vps16 (129111538): vacuolar protein sorting-associated protein 16 homolog [K20180]
- vps18 (129107076): vacuolar protein sorting-associated protein 18 homolog [K20181]
- vps33a (129101272): vacuolar protein sorting-associated protein 33A [K20182]
- vps39 (129103219): vam6/Vps39-like protein [K20183]
- vps41 (129110491): vacuolar protein sorting-associated protein 41 homolog [K20184]
- 129100315: PTB domain-containing engulfment adapter protein 1-like [K23285]
- gulp1a (129104428): PTB domain-containing engulfment adapter protein 1 isoform X1 [K23285]
- 129091944: lysosomal amino acid transporter 1 homolog [K23678]
- slc66a1 (129099860): LOW QUALITY PROTEIN: lysosomal amino acid transporter 1 homolog [K23678]
- 129100618: LOW QUALITY PROTEIN: multiple epidermal growth factor-like domains protein 11 [K24068]
- megf10 (129102894): multiple epidermal growth factor-like domains protein 10 isoform X1 [K24068]
- megf11 (129107874): LOW QUALITY PROTEIN: multiple epidermal growth factor-like domains protein 11 [K24068]
- scarf1 (129093902): scavenger receptor class F member 1 [K24318]
- xkr4 (129089402): XK-related protein 4/6/7 [K26811]
- xkr7b (129100283): XK-related protein 4/6/7 [K26811]
- 129100309: XK-related protein 4/6/7 [K26811]
- xkr6b (129107420): XK-related protein 4/6/7 [K26811]
- 129111934: XK-related protein 4/6/7 [K26811]
- xkr9 (129111026): XK-related protein 9 [K26814]
- atp11c (129089718): phospholipid-transporting ATPase IG isoform X1 [K26934; EC 7.6.2.1]
- atp11b (129094280): phospholipid-transporting ATPase IF isoform X1 [K26934; EC 7.6.2.1]
- 129104652: phospholipid-transporting ATPase IH-like [K26934; EC 7.6.2.1]
- atp11a (129111589): phospholipid-transporting ATPase IH isoform X1 [K26934; EC 7.6.2.1]
- 129103083: cell cycle control protein 50 [K26935]
- tmem30b (129103900): cell cycle control protein 50 [K26935]
- cdc50c (129104365): cell cycle control protein 50 [K26935]
- 129107013: cell cycle control protein 50 [K26935]
